One subsystem of AGORA2 Campylobacter coli 14983A, a genome-scale metabolic model of Campylobacter coli 14983A, version 2.01: 3 reactions and 2 genes.

1. Formate Dehydrogenase, EC 1.2.1.2
   Formate + NAD+ => CO2 + NADH  (cytosol)
   Genes: CC14983A_RS01325

2. Glycolaldehyde dehydrogenase, EC 1.2.1.21
   glycolaldehyde + H2O + NAD+ <=> glycolate + 2 H+ + NADH  (cytosol)
   Genes: CC14983A_RS07080

3. lacaldehyde reductase (S-propane-1,2-diol forming), EC 1.1.1.77
   H+ + (S)-lactaldehyde + NADH <=> (S)-propane-1,2-diol + NAD+  (cytosol)

Subsystem: Glyoxylate and dicarboxylate metabolism